# PCNX1
Organism: Homo sapiens
Evidence: text mining, prediction, high-throughput screens or automatic expansion of pathway diagrams; not curated as such by hand
Identifier: Q96RV3
Protein name: Pecanex-like protein 1

Text-mined or predicted regulation:
- AR (Androgen receptor) regulates transcription of PCNX1 [HTRIdb, ReMap, DoRothEA confidence D; PMID 20610535]
- Transcription factors without a cited paper, each regulates transcription of PCNX1: BMAL1, CEBPG, GATA6, GTF2B, NFE2, TERF2 [ReMap, DoRothEA confidence D]; CEBPA [HOCOMOCO, PAZAR, DoRothEA confidence C]; CTCF, E2F1, E2F4, EGR1, ESR1, FOS, FOXP1, GATA3, HNF4A, PRDM14, RUNX1, SPI1, STAT1, TAL1, TFAP2C, ZNF263 [PAZAR, DoRothEA confidence D]; FOXA1, GATA2, TP53 [PAZAR, ReMap, DoRothEA confidence B]; HOXB13 [HOCOMOCO, ReMap, DoRothEA confidence C]; KMT2A [ARACNe-GTEx, ReMap, DoRothEA confidence C]